Organism: Fragaria vesca subsp. Vesca
Source: Fvesca_vescaCyc enzyme list, placed on PMN pathways by enzyme name (computationally predicted pathway/genome database)

Reactions in order:
1. L-fucopyranose + ATP => β-L-fucose 1-phosphate + ADP + H+ (EC 2.7.1.52)
   no enzyme is linked to this step in the database
2. H+ + β-L-fucose 1-phosphate + GTP => GDP-β-L-fucose + diphosphate (EC 2.7.7.30)
   enzyme: GDP-L-fucose pyrophosphorylase, encoded by FvH4_7g17030

Genes (1): FvH4_7g17030

Pathway name: GDP-L-fucose biosynthesis II (from L-fucose)

Identifier: PWY-6
Synonyms: GDP-L-fucose biosynthesis (salvage pathway)
Pathway class: GDP-sugar Biosynthesis
Evidence in the reference record: author statement, experimental
References: PMID 5704313

Summary (from the reference record of this pathway):
General Information: L-Fucose is an important monosaccharide found in a diverse array of organisms. It is a carbohydrate component of bacterial lipopolysaccharides, mammalian and plant glycoproteins (such as the human antigenic glycoproteins or glycolipids of erythrocyte membranes) and various plant cell wall polysaccharides. It is found in xyloglucans and rhamnogalacturonans I and II. Fucosylation is performed by fucosyltransferases which require the activated form GDP-L-fucose (GDP-Fuc) as the donor substrate. The formation of UDP-Fuc occurs via two routes: a) a salvage pathway leading to the formation of UDP-Fuc from free L-fucose (this pathway), and b) a de novo synthesis route from GDP-D-mannose (GDP-L-fucose biosynthesis I (from GDP-D-mannose)). In plants, biosynthesis of GDP-L-fucose is thought to occur mainly through de novo synthesis. The primary role of the sugar salvage pathways is presumed to be in the recycling of sugars derived from the turnover of macromolecules such as polysaccharides, galactolipids and proteoglycans, which have sugar components. Although the presence of GDP-L-fucose pyrophosphorylase activity in sycamore cell cultures and corn roots has been suggested [PMID 5704313, 646802] no enzyme of this pathway have yet been described in plants.
